Nitrotoluene degradation - Nostoc sphaeroides
KEGG pathway nsh00633
Organism: Nostoc sphaeroides (Prokaryotes > Bacteria > Cyanobacteriota > Nostoc)
Genes are placed on KEGG's reference pathway by orthology. The organism may not use every step.
Class: Metabolism > Xenobiotics biodegradation and metabolism

## Reactions
- Trinitrotoluene => 4-Hydroxylamino-2,6-dinitrotoluene. Trinitrotoluene + 2 NADPH + 2 H+ <=> 4-Hydroxylamino-2,6-dinitrotoluene + 2 NADP+ + H2O (R08014, EC 1.-.-.-). Catalysed by N-ethylmaleimide reductase: GXM_01567.
- 2,4-Diamino-6-nitrotoluene <=> 2,4-Diamino-6-hydroxylaminotoluene (R08034, EC 1.12.99.6). Catalysed by uptake hydrogenase small subunit: GXM_00896; uptake hydrogenase large subunit: GXM_00880.
- Trinitrotoluene => 4-Hydroxylamino-2,6-dinitrotoluene. Trinitrotoluene + 2 NADH + 2 H+ <=> 4-Hydroxylamino-2,6-dinitrotoluene + 2 NAD+ + H2O (R08017, EC 1.-.-.-). Catalysed by N-ethylmaleimide reductase: GXM_01567.
- Trinitrotoluene => 2-Hydroxylamino-4,6-dinitrotoluene. Trinitrotoluene + 2 NADH + 2 H+ <=> 2-Hydroxylamino-4,6-dinitrotoluene + 2 NAD+ + H2O (R08042, EC 1.-.-.-). Catalysed by N-ethylmaleimide reductase: GXM_01567.
